Organism: Lampropedia puyangensis. Proteins placed by automatic annotation (unreviewed entries).

Sub-pathway: dUMP from dCTP (dUTP route)
Step 1 of 2: dCTP deaminase (EC 3.5.4.13). Genes: dcd (E9531_07465, A0A4S8F6J1)
  dCTP + H2O + H(+) = dUTP + NH4(+) [RHEA:22680]
Step 2 of 2: dUTP diphosphatase (EC 3.6.1.23). Genes: dut (E9531_08650, A0A4S8F9B1)
  dUTP + H2O = dUMP + diphosphate + H(+) [RHEA:10248]

Pathway: dUMP biosynthesis (pyrimidine metabolism) in Lampropedia puyangensis.
